One subsystem of AGORA2 Paeniclostridium sordellii SSCC18838, a genome-scale metabolic model of Paeniclostridium sordellii SSCC18838, version 2.01: 5 reactions and 7 genes.
Reactions are grouped by the subsystem they have in other AGORA2 strains.

1. 8-amino-7-oxononanoate synthase, EC 2.3.1.47
   L-alanine + proton + Pimeloyl-CoA ⇌ 8-Amino-7-oxononanoate + Carbon dioxide + Coenzyme A  (cytoplasm)
   Genes: Paeniclostridium_sordellii_SSCC18838__.RAST.CDS.2575

2. adenosylmethionine-8-amino-7-oxononanoate transaminase, EC 2.6.1.62
   8-Amino-7-oxononanoate + S-Adenosyl-L-methionine ⇌ S-Adenosyl-4-methylthio-2-oxobutanoate + 7,8-Diaminononanoate  (cytoplasm)
   Genes: Paeniclostridium_sordellii_SSCC18838__.RAST.CDS.1376

3. dethiobiotin synthase, EC 6.3.3.3
   ATP + Carbon dioxide + 7,8-Diaminononanoate → ADP + Dethiobiotin + 3 proton + hydrogenphosphate  (cytoplasm)
   Genes: Paeniclostridium_sordellii_SSCC18838__.RAST.CDS.1377

4. Biotin synthase, EC 2.8.1.6
   S-Adenosyl-L-methionine + Dethiobiotin + Sulfur → Biotin + 5-Deoxyadenosine + proton + L-methionine  (cytoplasm)
   Genes: Paeniclostridium_sordellii_SSCC18838__.RAST.CDS.1378

5. biotin-carboxyl-carrier-protein:carbon-dioxide ligase (ADP-forming)
   Holocarboxylase (biotin covalent bound to Lys residue of apoC) + ATP + Bicarbonate → ADP + Carboxybiotin-carboxyl-carrier protein + proton + hydrogenphosphate  (cytoplasm)
   Genes: Paeniclostridium_sordellii_SSCC18838__.RAST.CDS.3215 and Paeniclostridium_sordellii_SSCC18838__.RAST.CDS.949 and unknown gene and Paeniclostridium_sordellii_SSCC18838__.RAST.CDS.950

Subsystem: Biotin metabolism